One subsystem of Gut microbiome atlas model msp_1069, a genome-scale metabolic model of unclassified Clostridiales 2 (metagenomic species pangenome msp_1069): 3 reactions.
The model file names no subsystems; reactions are grouped by the subsystem or pathway that their identifiers have in BiGG, VMH, KEGG or MetaCyc, so a group may be only a fragment of its pathway.

1. Pyridoxamine:pyruvate aminotransferase, EC 2.6.1.30
   Pyruvate + PM <-> L-Alanine + Pyridoxal  (cytosol)

2. ATP:pyridoxal 5'-phosphotransferase, EC 2.7.1.35
   ATP + Pyridoxal -> ADP + Pyridoxal phosphate  (cytosol)

3. O-Phospho-4-hydroxy-L-threonine phospho-lyase (adding water), EC 4.2.3.1
   H2O + 4-(Phosphonooxy)-threonine -> Phosphate + H+ + 4-Hydroxy-L-threonine  (cytosol)

Subsystem: Vitamin B6 metabolism